Organism: Digitaria exilis
Source: MapMan bin assignment (PLAZA 5.0)

Genes assigned to this bin (2):
- Dexi3A01G0004080
- Dexi3B01G0004100

MapMan bin: RNA processing > RNA 3'-end processing > mRNA polyadenylation > Cleavage and Polyadenylation Specificity Factor (CPSF) complex > phosphatase component Ssu72
Identifier: 16.3.1.2.10
Parent bin: RNA processing > RNA 3'-end processing > mRNA polyadenylation > Cleavage and Polyadenylation Specificity Factor (CPSF) complex
